Organism: Legionella worsleiensis. Proteins placed by automatic annotation (unreviewed entries).

Member: ribonucleoside-diphosphate reductase (EC 1.17.4.1). Genes: rir1 (Lwor_2291, A0A0W1A481), Lwor_2292 (A0A0W1A4A9)
  a 2'-deoxyribonucleoside 5'-diphosphate + [thioredoxin]-disulfide + H2O = a ribonucleoside 5'-diphosphate + [thioredoxin]-dithiol [RHEA:23252]

Pathway: DNA replication (genetic information processing) in Legionella worsleiensis.
